Purine metabolism - Thermomonas aquatica
KEGG pathway thes00230
Organism: Thermomonas aquatica (Prokaryotes > Bacteria > other Gammaproteobacteria > Thermomonas)
Genes are placed on KEGG's reference pathway by orthology. The organism may not use every step.
Class: Metabolism > Nucleotide metabolism

[Guanine ribonucleotide biosynthesis, IMP => GDP,GTP (module M00050, complete in this genome)]
1. IMP => Xanthosine 5'-phosphate. IMP + NAD+ + H2O <=> Xanthosine 5'-phosphate + NADH + H+ (R01130, EC 1.1.1.205). Catalysed by IMP dehydrogenase: guaB (FHQ07_00725).
2. Xanthosine 5'-phosphate => GMP. ATP + Xanthosine 5'-phosphate + Ammonia <=> AMP + Diphosphate + GMP (R01230, EC 6.3.5.2). Catalysed by GMP synthase (glutamine-hydrolysing): guaA (FHQ07_00730), FHQ07_01960, FHQ07_08890. Alternatively: ATP + Xanthosine 5'-phosphate + L-Glutamine + H2O <=> AMP + Diphosphate + GMP + L-Glutamate (R01231, EC 6.3.5.2). Catalysed by GMP synthase (glutamine-hydrolysing): guaA, FHQ07_01960, FHQ07_08890.
3. GMP <=> GDP. ATP + GMP <=> ADP + GDP (R00332, EC 2.7.4.8). Catalysed by guanylate kinase: FHQ07_11010.
4. GDP <=> GTP. ATP + GDP <=> ADP + GTP (R00330, EC 2.7.4.6). Catalysed by nucleoside-diphosphate kinase: FHQ07_00655.

[Adenine ribonucleotide biosynthesis, IMP => ADP,ATP (module M00049, complete in this genome)]
1. IMP => N6-(1,2-Dicarboxyethyl)-AMP. GTP + IMP + L-Aspartate <=> GDP + Orthophosphate + N6-(1,2-Dicarboxyethyl)-AMP (R01135, EC 6.3.4.4). Catalysed by adenylosuccinate synthase: FHQ07_04065.
2. N6-(1,2-Dicarboxyethyl)-AMP => AMP. N6-(1,2-Dicarboxyethyl)-AMP <=> Fumarate + AMP (R01083, EC 4.3.2.2). Catalysed by adenylosuccinate lyase: purB (FHQ07_01405).
3. AMP <=> ADP. ATP + AMP <=> 2 ADP (R00127, EC 2.7.4.3). Catalysed by adenylate kinase: FHQ07_10825.
4. ADP <=> ATP. ATP + NDP <=> ADP + Nucleoside triphosphate (R00331, EC 2.7.4.6). Catalysed by nucleoside-diphosphate kinase: FHQ07_00655.

[De novo purine biosynthesis, PRPP + glutamine => IMP (module M00048, partly present)]
1. 5-Phospho-alpha-D-ribose 1-diphosphate + L-Glutamine => 5-Phosphoribosylamine. 5-Phosphoribosylamine + Diphosphate + L-Glutamate <=> L-Glutamine + 5-Phospho-alpha-D-ribose 1-diphosphate + H2O (R01072, EC 2.4.2.14). Catalysed by amidophosphoribosyltransferase: purF (FHQ07_04575).
2. 5-Phosphoribosylamine => 5'-Phosphoribosylglycinamide. Reaction R04144. No gene is listed for this step.
3. 5'-Phosphoribosylglycinamide => 5'-Phosphoribosyl-N-formylglycinamide. 10-Formyltetrahydrofolate + 5'-Phosphoribosylglycinamide <=> Tetrahydrofolate + 5'-Phosphoribosyl-N-formylglycinamide (R04325, EC 2.1.2.2). Catalysed by phosphoribosylglycinamide formyltransferase 1: FHQ07_11840. Alternatively: Formate + ATP + 5'-Phosphoribosylglycinamide <=> ADP + Orthophosphate + 5'-Phosphoribosyl-N-formylglycinamide (R06974, EC 6.3.1.21). Catalysed by phosphoribosylglycinamide formyltransferase 2: purT (FHQ07_12165).
4. 5'-Phosphoribosyl-N-formylglycinamide => 2-(Formamido)-N1-(5'-phosphoribosyl)acetamidine. ATP + 5'-Phosphoribosyl-N-formylglycinamide + L-Glutamine + H2O <=> ADP + Orthophosphate + 2-(Formamido)-N1-(5'-phosphoribosyl)acetamidine + L-Glutamate (R04463, EC 6.3.5.3). Catalysed by phosphoribosylformylglycinamidine synthase: purL (FHQ07_06040).
5. 2-(Formamido)-N1-(5'-phosphoribosyl)acetamidine => Aminoimidazole ribotide. ATP + 2-(Formamido)-N1-(5'-phosphoribosyl)acetamidine <=> ADP + Orthophosphate + Aminoimidazole ribotide (R04208, EC 6.3.3.1). Catalysed by phosphoribosylformylglycinamidine cyclo-ligase: purM (FHQ07_11850).
6. Aminoimidazole ribotide => 5-Carboxyamino-1-(5-phospho-D-ribosyl)imidazole. ATP + Aminoimidazole ribotide + HCO3- <=> ADP + Orthophosphate + 5-Carboxyamino-1-(5-phospho-D-ribosyl)imidazole (R07404, EC 6.3.4.18). Catalysed by 5-(carboxyamino)imidazole ribonucleotide synthase: FHQ07_12560.
7. 5-Carboxyamino-1-(5-phospho-D-ribosyl)imidazole <=> 1-(5-Phospho-D-ribosyl)-5-amino-4-imidazolecarboxylate (R07405, EC 5.4.99.18). Catalysed by 5-(carboxyamino)imidazole ribonucleotide mutase: purE (FHQ07_12555).
8. 1-(5-Phospho-D-ribosyl)-5-amino-4-imidazolecarboxylate <=> 1-(5'-Phosphoribosyl)-5-amino-4-(N-succinocarboxamide)-imidazole. ATP + 1-(5-Phospho-D-ribosyl)-5-amino-4-imidazolecarboxylate + L-Aspartate <=> ADP + Orthophosphate + 1-(5'-Phosphoribosyl)-5-amino-4-(N-succinocarboxamide)-imidazole (R04591, EC 6.3.2.6). Catalysed by phosphoribosylaminoimidazole-succinocarboxamide synthase: FHQ07_06745.
9. 1-(5'-Phosphoribosyl)-5-amino-4-(N-succinocarboxamide)-imidazole <=> 1-(5'-Phosphoribosyl)-5-amino-4-imidazolecarboxamide. 1-(5'-Phosphoribosyl)-5-amino-4-(N-succinocarboxamide)-imidazole <=> Fumarate + 1-(5'-Phosphoribosyl)-5-amino-4-imidazolecarboxamide (R04559, EC 4.3.2.2). Catalysed by adenylosuccinate lyase: purB.
10. 1-(5'-Phosphoribosyl)-5-amino-4-imidazolecarboxamide => 1-(5'-Phosphoribosyl)-5-formamido-4-imidazolecarboxamide. 10-Formyltetrahydrofolate + 1-(5'-Phosphoribosyl)-5-amino-4-imidazolecarboxamide <=> Tetrahydrofolate + 1-(5'-Phosphoribosyl)-5-formamido-4-imidazolecarboxamide (R04560, EC 2.1.2.3). Catalysed by phosphoribosylaminoimidazolecarboxamide formyltransferase / IMP cyclohydrolase: purH (FHQ07_10490).
11. 1-(5'-Phosphoribosyl)-5-formamido-4-imidazolecarboxamide <=> IMP. IMP + H2O <=> 1-(5'-Phosphoribosyl)-5-formamido-4-imidazolecarboxamide (R01127, EC 3.5.4.10). Catalysed by phosphoribosylaminoimidazolecarboxamide formyltransferase / IMP cyclohydrolase: purH.

[Deoxyribonucleotide biosynthesis, ADP/GDP/CDP/UDP => dATP/dGTP/dCTP/dUTP (module M00053, partly present)]
1. ADP => dADP. dADP + Thioredoxin disulfide + H2O <=> Thioredoxin + ADP (R02017, EC 1.17.4.1). Catalysed by ribonucleoside-diphosphate reductase alpha chain: FHQ07_07290.
2. dADP <=> dATP. ATP + dADP <=> ADP + dATP (R01137, EC 2.7.4.6). Catalysed by nucleoside-diphosphate kinase: FHQ07_00655.
3. New starting compound: GDP => dGDP. dGDP + Thioredoxin disulfide + H2O <=> GDP + Thioredoxin (R02019, EC 1.17.4.1). Catalysed by ribonucleoside-diphosphate reductase alpha chain: FHQ07_07290.
4. dGDP <=> dGTP. ATP + dGDP <=> ADP + dGTP (R01857, EC 2.7.4.6). Catalysed by nucleoside-diphosphate kinase: FHQ07_00655.
5. New starting compound: CDP => dCDP. dCDP + Thioredoxin disulfide + H2O <=> Thioredoxin + CDP (R02024, EC 1.17.4.1). Catalysed by ribonucleoside-diphosphate reductase alpha chain: FHQ07_07290.
6. dCDP => dCTP. ATP + dCDP <=> ADP + dCTP (R02326, EC 2.7.4.6). Catalysed by nucleoside-diphosphate kinase: FHQ07_00655.
7. New starting compound: UDP => dUDP. dUDP + Thioredoxin disulfide + H2O <=> Thioredoxin + UDP (R02018, EC 1.17.4.1). Catalysed by ribonucleoside-diphosphate reductase alpha chain: FHQ07_07290.
8. dUDP => dUTP. ATP + dUDP <=> ADP + dUTP (R02331, EC 2.7.4.6). Catalysed by nucleoside-diphosphate kinase: FHQ07_00655.

[Adenine ribonucleotide degradation, AMP => Urate (module M00958, partly present)]
1. AMP => IMP. Reaction R00181. No gene is listed for this step.
2. IMP => Inosine. IMP + H2O <=> Inosine + Orthophosphate (R01126, EC 3.1.3.5). Catalysed by 5'-nucleotidase: FHQ07_01290; 5'/3'-nucleotidase: surE (FHQ07_04155).
3. From the substrate of step 1: AMP => Adenosine. AMP + H2O <=> Adenosine + Orthophosphate (R00183, EC 3.1.3.5). Catalysed by 5'-nucleotidase: FHQ07_01290; 5'/3'-nucleotidase: surE.
4. Adenosine => Inosine. Adenosine + H2O <=> Inosine + Ammonia (R01560, EC 3.5.4.4). Catalysed by purine-nucleoside/S-methyl-5'-thioadenosine phosphorylase / adenosine deaminase: pgeF (FHQ07_05635).
5. Inosine <=> Hypoxanthine. Inosine + Orthophosphate <=> Hypoxanthine + alpha-D-Ribose 1-phosphate (R01863, EC 2.4.2.1). Catalysed by purine-nucleoside/S-methyl-5'-thioadenosine phosphorylase / adenosine deaminase: pgeF.
6. Hypoxanthine => Xanthine. Reaction R01768 or R01769. No gene is listed for this step.
7. Xanthine => Urate. Reaction R02103 or R02107. No gene is listed for this step.

[Guanine ribonucleotide degradation, GMP => Urate (module M00959, partly present)]
1. GMP => Guanosine. GMP + H2O <=> Guanosine + Orthophosphate (R01227, EC 3.1.3.5). Catalysed by 5'-nucleotidase: FHQ07_01290; 5'/3'-nucleotidase: surE.
2. Guanosine <=> Guanine. Guanosine + Orthophosphate <=> Guanine + alpha-D-Ribose 1-phosphate (R02147, EC 2.4.2.1). Catalysed by purine-nucleoside/S-methyl-5'-thioadenosine phosphorylase / adenosine deaminase: pgeF.
3. Guanine => Xanthine. Reaction R01676. No gene is listed for this step.
4. Xanthine => Urate. Reaction R02103 or R02107. No gene is listed for this step.

[Further reactions]
D-Ribose 5-phosphate => 5-Phospho-alpha-D-ribose 1-diphosphate. ATP + D-Ribose 5-phosphate <=> AMP + 5-Phospho-alpha-D-ribose 1-diphosphate (R01049, EC 2.7.6.1). Catalysed by ribose-phosphate pyrophosphokinase: FHQ07_04965.
1-(5'-Phosphoribosyl)-5-amino-4-imidazolecarboxamide <=> 5-Amino-4-imidazolecarboxyamide. 1-(5'-Phosphoribosyl)-5-amino-4-imidazolecarboxamide + Diphosphate <=> 5-Amino-4-imidazolecarboxyamide + 5-Phospho-alpha-D-ribose 1-diphosphate (R04378, EC 2.4.2.7). Catalysed by adenine phosphoribosyltransferase: FHQ07_07225.
AMP => Adenine. AMP + H2O <=> Adenine + D-Ribose 5-phosphate (R00182, EC 3.2.2.4). Catalysed by AMP nucleosidase: FHQ07_09885; pyrimidine/purine-5'-nucleotide nucleosidase: FHQ07_12595.
Hypoxanthine => IMP. IMP + Diphosphate <=> Hypoxanthine + 5-Phospho-alpha-D-ribose 1-diphosphate (R01132, EC 2.4.2.8). Catalysed by hypoxanthine phosphoribosyltransferase: FHQ07_03000.
dAMP <=> dADP. ATP + dAMP <=> ADP + dADP (R01547, EC 2.7.4.3). Catalysed by adenylate kinase: FHQ07_10825.
dAMP <=> Deoxyadenosine. dAMP + H2O <=> Deoxyadenosine + Orthophosphate (R02088, EC 3.1.3.5). Catalysed by 5'-nucleotidase: FHQ07_01290; 5'/3'-nucleotidase: surE.
AMP <=> Adenine. AMP + Diphosphate <=> Adenine + 5-Phospho-alpha-D-ribose 1-diphosphate (R00190, EC 2.4.2.7). Catalysed by adenine phosphoribosyltransferase: FHQ07_07225.
Adenosine <=> AMP. ATP + Adenosine <=> ADP + AMP (R00185, EC 2.7.1.20). Catalysed by adenosine kinase: FHQ07_07455.
Adenosine <=> Adenine. Adenosine + Orthophosphate <=> Adenine + alpha-D-Ribose 1-phosphate (R01561, EC 2.4.2.1). Catalysed by purine-nucleoside/S-methyl-5'-thioadenosine phosphorylase / adenosine deaminase: pgeF.
Xanthine => Xanthosine 5'-phosphate. Xanthosine 5'-phosphate + Diphosphate <=> Xanthine + 5-Phospho-alpha-D-ribose 1-diphosphate (R02142, EC 2.4.2.8). Catalysed by hypoxanthine phosphoribosyltransferase: FHQ07_03000.
Xanthosine 5'-phosphate => Xanthosine. Xanthosine 5'-phosphate + H2O <=> Xanthosine + Orthophosphate (R02719, EC 3.1.3.5). Catalysed by 5'-nucleotidase: FHQ07_01290; 5'/3'-nucleotidase: surE.
P1,P4-Bis(5'-adenosyl)tetraphosphate => ADP. P1,P4-Bis(5'-adenosyl)tetraphosphate + H2O <=> 2 ADP (R00125, EC 3.6.1.41). Catalysed by bis(5'-nucleosyl)-tetraphosphatase (symmetrical): FHQ07_05275.
ATP => AMP. ATP + H2O <=> AMP + Diphosphate (R00087, EC 3.6.1.9). Catalysed by nucleoside triphosphate diphosphatase: mazG (FHQ07_05360).
Guanine => GMP. GMP + Diphosphate <=> Guanine + 5-Phospho-alpha-D-ribose 1-diphosphate (R01229, EC 2.4.2.8). Catalysed by hypoxanthine phosphoribosyltransferase: FHQ07_03000.
dGTP => dGMP. dGTP + H2O <=> dGMP + Diphosphate (R01855, EC 3.6.1.-). Catalysed by XTP/dITP diphosphohydrolase: rdgB (FHQ07_10990).
dGMP <=> Deoxyguanosine. dGMP + H2O <=> Deoxyguanosine + Orthophosphate (R01968, EC 3.1.3.5). Catalysed by 5'-nucleotidase: FHQ07_01290; 5'/3'-nucleotidase: surE.
dGMP <=> dGDP. ATP + dGMP <=> ADP + dGDP (R02090, EC 2.7.4.8). Catalysed by guanylate kinase: FHQ07_11010.
N6-Succino-2-amino-2'-deoxyadenylate => dZMP. N6-Succino-2-amino-2'-deoxyadenylate <=> dZMP + Fumarate (R12851, EC 4.3.2.2). Catalysed by adenylosuccinate lyase: purB.
dZMP => dZDP. dZMP + ATP <=> dZDP + ADP (R12852, EC 2.7.4.8). Catalysed by guanylate kinase: FHQ07_11010.
dZDP => dZTP. dZDP + ATP <=> dZTP + ADP (R12853, EC 2.7.4.6). Catalysed by nucleoside-diphosphate kinase: FHQ07_00655.
GTP => GMP. GTP + H2O <=> GMP + Diphosphate (R00426, EC 3.6.1.9). Catalysed by nucleoside triphosphate diphosphatase: mazG.
GTP => Guanosine 3'-diphosphate 5'-triphosphate. ATP + GTP <=> AMP + Guanosine 3'-diphosphate 5'-triphosphate (R00429, EC 2.7.6.5). Catalysed by GTP pyrophosphokinase: FHQ07_05460; GTP diphosphokinase / guanosine-3',5'-bis(diphosphate) 3'-diphosphatase: FHQ07_11020.
Guanosine 3'-diphosphate 5'-triphosphate <=> Guanosine 3',5'-bis(diphosphate). Guanosine 3'-diphosphate 5'-triphosphate + H2O <=> Guanosine 3',5'-bis(diphosphate) + Orthophosphate (R03409, EC 3.6.1.11, 3.6.1.40). Catalysed by exopolyphosphatase / guanosine-5'-triphosphate,3'-diphosphate pyrophosphatase: ppx (FHQ07_03400).
Guanosine 3',5'-bis(diphosphate) <=> GDP. Guanosine 3',5'-bis(diphosphate) + H2O <=> GDP + Diphosphate (R00336, EC 3.1.7.2). Catalysed by GTP diphosphokinase / guanosine-3',5'-bis(diphosphate) 3'-diphosphatase: FHQ07_11020.
IDP <=> ITP. ATP + IDP <=> ADP + ITP (R00722, EC 2.7.4.6). Catalysed by nucleoside-diphosphate kinase: FHQ07_00655.
ITP => IMP. ITP + H2O <=> IMP + Diphosphate (R00720, EC 3.6.1.66). Catalysed by XTP/dITP diphosphohydrolase: rdgB; nucleoside triphosphate diphosphatase: mazG.
ADP-ribose => D-Ribose 5-phosphate. ADP-ribose + H2O <=> AMP + D-Ribose 5-phosphate (R01054, EC 3.6.1.13, 3.6.1.-). Catalysed by ADP-ribose diphosphatase: FHQ07_05125; ADP compounds hydrolase: nudE (FHQ07_05370).
alpha-D-Ribose 1-phosphate <=> D-Ribose 5-phosphate (R01057, EC 5.4.2.2). Catalysed by phosphomannomutase / phosphoglucomutase: FHQ07_09495.
XTP => Xanthosine 5'-phosphate. XTP + H2O <=> Xanthosine 5'-phosphate + Diphosphate (R02720, EC 3.6.1.66). Catalysed by XTP/dITP diphosphohydrolase: rdgB.
dIDP <=> dITP. ATP + dIDP <=> ADP + dITP (R03530, EC 2.7.4.6). Catalysed by nucleoside-diphosphate kinase: FHQ07_00655.
dITP => 2'-Deoxyinosine 5'-phosphate. dITP + H2O <=> 2'-Deoxyinosine 5'-phosphate + Diphosphate (R03531, EC 3.6.1.66). Catalysed by XTP/dITP diphosphohydrolase: rdgB.
3'-AMP => Adenosine. 3'-AMP + H2O <=> Adenosine + Orthophosphate (R01562, EC 3.1.3.6). Catalysed by 5'/3'-nucleotidase: surE.
Guanosine 3'-phosphate => Guanosine. Guanosine 3'-phosphate + H2O <=> Guanosine + Orthophosphate (R02148, EC 3.1.3.6). Catalysed by 5'/3'-nucleotidase: surE.
Sulfate => Adenylyl sulfate. ATP + Sulfate <=> Diphosphate + Adenylyl sulfate (R00529, EC 2.7.7.4). Catalysed by bifunctional enzyme CysN/CysC: cysN (FHQ07_00180); sulfate adenylyltransferase subunit 2: cysD (FHQ07_00175).
Adenylyl sulfate => 3'-Phosphoadenylyl sulfate. ATP + Adenylyl sulfate <=> ADP + 3'-Phosphoadenylyl sulfate (R00509, EC 2.7.1.25). Catalysed by bifunctional enzyme CysN/CysC: cysN.

[Other genes on the map]
FHQ07_03010: CYTH domain-containing protein

[Modules complete in this genome]
Adenine ribonucleotide biosynthesis, IMP => ADP,ATP (M00049)
Guanine ribonucleotide biosynthesis, IMP => GDP,GTP (M00050)
PRPP biosynthesis, ribose-5P => PRPP (M00005)
